KBase model GCF_001191005.1: genome-scale metabolic model of Massilia sp. NR 4-1

The model has 1330 reactions, 1177 metabolites and 944 genes. Metabolites by compartment: cytosol 1067, extracellular space 110.
The model file names no subsystems; reactions are grouped by the subsystem or pathway that their identifiers have in BiGG, VMH, KEGG or MetaCyc, so a group may be only a fragment of its pathway.

Subsystems (reactions, genes):
- Reactions with no subsystem: 234, 253
- Exchange and demand reactions: 112, 0
- Glycerophospholipid metabolism: 98, 20
- Pyrimidine metabolism: 64, 47
- Transport: 64, 49
- Purine metabolism: 60, 51
- Transport, Inner Membrane: 41, 47
- Fatty acid biosynthesis: 36, 46
- Porphyrin and chlorophyll metabolism: 34, 27
- Arginine and proline metabolism: 31, 33
- Valine, leucine and isoleucine degradation: 23, 33
- Glycine, serine and threonine metabolism: 22, 28
- Glycolysis / Gluconeogenesis: 21, 28
- Phenylalanine, tyrosine and tryptophan biosynthesis: 19, 18
- Lipopolysaccharide biosynthesis: 18, 12
- Fatty acid elongation: 17, 18
- Cysteine and methionine metabolism: 16, 18
- Histidine metabolism: 16, 23
- Folate biosynthesis: 15, 26
- Ubiquinone and other terpenoid-quinone biosynthesis: 15, 20
- Glyoxylate and dicarboxylate metabolism: 15, 27
- Alanine, aspartate and glutamate metabolism: 14, 25
- Inorganic Ion Transport and Metabolism: 13, 17
- Nicotinate and nicotinamide metabolism: 13, 14
- Pantothenate and CoA biosynthesis: 12, 11
- Terpenoid backbone biosynthesis: 12, 8
- Amino sugar and nucleotide sugar metabolism: 12, 13
- Propanoate metabolism: 12, 11
- Pentose phosphate pathway: 12, 12
- Oxidative Phosphorylation: 11, 29
- Citrate cycle (TCA cycle): 11, 11
- Pyruvate metabolism: 10, 11
- Lipopolysaccharide Biosynthesis / Recycling: 10, 0
- Riboflavin metabolism: 9, 7
- Lysine biosynthesis: 9, 7
- Vitamin B6 metabolism: 8, 7
- Valine, leucine and isoleucine biosynthesis: 8, 8
- Peptidoglycan biosynthesis: 7, 4
- One carbon pool by folate: 7, 9
- Nitrogen metabolism: 7, 11
- Fructose and mannose metabolism: 6, 7
- Streptomycin biosynthesis: 6, 9
- Glutathione metabolism: 5, 9
- Cofactor and Prosthetic Group Biosynthesis: 5, 9
- Starch and sucrose metabolism: 5, 8
- Lysine degradation: 5, 6
- beta-Alanine metabolism: 5, 20
- Thiamine metabolism: 5, 4
- Fatty Acid Degradation: 5, 20
- Naphthalene degradation: 4, 2
- Phenylalanine metabolism: 4, 9
- Sulfur metabolism: 4, 3
- Synthesis and degradation of ketone bodies: 4, 6
- Carotenoid biosynthesis: 3, 2
- Tryptophan metabolism: 3, 3
- Taurine and hypotaurine metabolism: 3, 3
- Transport, Vacuolar: 3, 3
- Butanoate metabolism: 3, 18
- D-Glutamine and D-glutamate metabolism: 3, 3
- Biotin metabolism: 3, 4
- Alternate Carbon Metabolism: 3, 3
- Glycerolipid metabolism: 3, 7
- Cysteine Metabolism: 2, 3
- glycerol-3-phosphate to cytochrome bo oxidase electron transfer: 2, 2
- Lipid A-core biosynthesis (E. coli K-12): 2, 2
- Inositol phosphate metabolism: 2, 2
- Methane metabolism: 2, 2
- Phosphonate and phosphinate metabolism: 2, 2
- Transport, Outer Membrane Porin: 2, 3
- Carbon fixation in photosynthetic organisms: 2, 2
- Pentose and glucuronate interconversions: 2, 2
- superpathway of chorismate metabolism: 2, 1
- Galactose metabolism: 2, 5
- Citric Acid Cycle: 2, 4
- adenosylcobalamin biosynthesis II (aerobic): 2, 1
- D-Alanine metabolism: 2, 1
- Transport, extracellular: 2, 1
- aerobic respiration I (cytochrome c): 2, 5
- Benzoate degradation: 2, 4
- long-chain fatty acid activation: 2, 16
- superpathway of (Kdo)2-lipid A biosynthesis: 1, 1
- (aminomethyl)phosphonate degradation: 1, 1
- Methionine Metabolism: 1, 2
- Polycyclic aromatic hydrocarbon degradation: 1, 1
- Purine and Pyrimidine Biosynthesis: 1, 1
- Cyanoamino acid metabolism: 1, 1
- Butirosin and neomycin biosynthesis: 1, 1
- Teichoic acid biosynthesis: 1, 1
- superpathway of phospholipid biosynthesis I (bacteria): 1, 2
- Peptidoglycan Metabolism: 1, 1
- superoxide radicals degradation: 1, 1
- Dioxin degradation: 1, 1
- Oxidoreduction of electron transfer metabolites: 1, 15
- rubber biosynthesis: 1, 1
- Alanine and Aspartate Metabolism: 1, 3
- ATP biosynthesis: 1, 6
- superpathway of methylglyoxal degradation: 1, 1
- ophiobolin F biosynthesis: 1, 1
- enterobacterial common antigen biosynthesis: 1, 1
- Quinone Biosynthesis: 1, 1
- Selenocompound metabolism: 1, 1
- L-valine degradation I: 1, 1
- Valine, leucine, and isoleucine metabolism: 1, 4
- Carbon fixation pathways in prokaryotes: 1, 4
- superpathway of cytosolic glycolysis (plants), pyruvate dehydrogenase and TCA cycle: 1, 3
- Nucleotide Metabolism: 1, 1
- arsenic detoxification (mammals): 1, 1
- Aminobenzoate degradation: 1, 18
- superpathway of histidine, purine, and pyrimidine biosynthesis: 1, 1
- pyruvate fermentation to ethanol II: 1, 1
- pentose phosphate pathway (oxidative branch) I: 1, 1
- Fatty acid activation: 1, 16
- Lipids: 1, 0
- Fatty acid synthesis: 1, 0
- L-lysine biosynthesis I: 1, 0
- Threonine and Lysine Metabolism: 1, 0

Biomass reaction GramNegativeBiomass auto biomass: 35.5403 H2O + 40.1102 ATP + 0.00309647 NAD + 0.00309647 NADP + 0.00309647 CoA + 0.00309647 FAD + 0.00309647 Pyridoxal phosphate + 0.00309647 S-Adenosyl-L-methionine + 0.219088 L-Glutamate + 0.00309647 Heme + 0.00309647 Mn2+ + 0.50987 Glycine + 0.00309647 Zn2+ + 0.427934 L-Alanine + 0.135407 GTP + 0.285438 L-Lysine + 0.200831 L-Aspartate + 0.00309647 GSH + 0.00309647 Sulfate + 0.246697 L-Arginine + 0.0841036 CTP + 0.219088 L-Glutamine + 0.179456 L-Serine + 0.00309647 TPP + 0.00309647 Cu2+ + 0.127801 L-Methionine + 0.0908319 UTP + 0.00309647 Ca2+ + 0.0472019 L-Tryptophan + 0.154519 L-Phenylalanine + 0.120677 L-Tyrosine + 0.0761465 L-Cysteine + 0.00309647 Tetrahydrofolate + 0.00309647 Cl- + 0.375389 L-Leucine + 0.0115973 dATP + 0.00309647 Putrescine + 0.0792636 L-Histidine + 0.184355 L-Proline + 0.200831 L-Asparagine + 0.00309647 Co2+ + 0.352233 L-Valine + 0.211073 L-Threonine + 0.00309647 Calomide + 0.00309647 10-Formyltetrahydrofolate + 0.00309647 K+ + 0.00309647 Riboflavin + 0.0204395 dGTP + 0.00309647 Mg + 0.00309647 Spermidine + 0.241799 L-Isoleucine + 0.00309647 5-Methyltetrahydrofolate + 0.0204395 dCTP + 0.0115973 TTP + 0.00309647 Siroheme + 0.0250106 Bactoprenyl diphosphate + 0.00309647 Fe2+ + 0.00309647 fe3 + 0.00309647 ACP + 0.00309647 2-Demethylmenaquinone 8 + 0.0250106 core oligosaccharide lipid A + 0.00309647 Menaquinone 8 + 0.010648 phosphatidylethanolamine dioctadecanoyl + 0.010648 Phosphatidylglycerol dioctadecanoyl + 0.00309647 Ubiquinone-8 + 0.0250106 Peptidoglycan polymer (n subunits) + 0.010648 Diisoheptadecanoylphosphatidylethanolamine + 0.010648 Dianteisoheptadecanoylphosphatidylethanolamine + 0.010648 Diisoheptadecanoylphosphatidylglycerol + 0.010648 Dianteisoheptadecanoylphosphatidylglycerol + 0.010648 Stearoylcardiolipin (B. subtilis) + 0.010648 Isoheptadecanoylcardiolipin (B. subtilis) + 0.010648 Anteisoheptadecanoylcardiolipin (B. subtilis) + Protein biosynthesis + DNA replication + RNA transcription => 40 ADP + 39.9969 Phosphate + 0.484592 PPi + 40 H+ + 0.00309647 Dimethylbenzimidazole + 0.00309647 Cobinamide + Biomass + 0.00309647 apo-ACP + 0.0250106 Peptidoglycan polymer (n-1 subunits)